Organism: Rubrivivax gelatinosus IL144. Proteins placed by automatic annotation (unreviewed entries).

Sub-pathway: N-formimidoyl-L-glutamate from L-histidine
Step 1 of 3: histidine ammonia-lyase (EC 4.3.1.3). Genes: hutH (RGE_38090, I0HVW1)
  L-histidine = trans-urocanate + NH4(+) [RHEA:21232]
Step 2 of 3: urocanate hydratase (EC 4.2.1.49). Genes: hutU (RGE_38100, I0HVW2)
  4-imidazolone-5-propanoate = trans-urocanate + H2O [RHEA:13101]
Step 3 of 3: imidazolonepropionase (EC 3.5.2.7). Genes: hutI (RGE_38130, I0HVW5)
  4-imidazolone-5-propanoate + H2O = N-formimidoyl-L-glutamate [RHEA:23660]

Pathway: L-histidine degradation into L-glutamate (amino-acid degradation) in Rubrivivax gelatinosus IL144.
